A KEGG organism pathway
Organism: Porphyromonas gingivalis TDC60 (Prokaryotes > Bacteria > Bacteroidota > Porphyromonas)
The steps and any description are KEGG's general ones. This genome's genes are matched to them by orthology.

[Reaction sequence 1 (genes listed for only part of it)]
1. L-Histidine => Urocanate. L-Histidine <=> Urocanate + Ammonia (R01168, EC 4.3.1.3). Catalysed by histidine ammonia-lyase: hutH (PGTDC60_1443).
2. Urocanate => 4-Imidazolone-5-propanoate. 4-Imidazolone-5-propanoate <=> Urocanate + H2O (R02914, EC 4.2.1.49). Catalysed by urocanate hydratase: hutU (PGTDC60_0133).
3. 4-Imidazolone-5-propanoate => N-Formimino-L-glutamate. 4-Imidazolone-5-propanoate + H2O <=> N-Formimino-L-glutamate (R02288, EC 3.5.2.7). Catalysed by imidazolonepropionase: hutI (PGTDC60_1447).
4. N-Formimino-L-glutamate => N-Formyl-L-glutamate. Reaction R02286. No gene is listed for this step.
5. N-Formyl-L-glutamate => L-Glutamate. Reaction R00525. No gene is listed for this step.
* Alternative to steps 4-5: N-Formimino-L-glutamate <=> L-Glutamate. 5-Formiminotetrahydrofolate + L-Glutamate <=> Tetrahydrofolate + N-Formimino-L-glutamate (R02287, EC 2.1.2.5). Catalysed by glutamate formiminotransferase / 5-formyltetrahydrofolate cyclo-ligase: PGTDC60_1448.

Name of this pathway: Histidine metabolism - Porphyromonas gingivalis TDC60
KEGG pathway pgt00340
Class: Metabolism > Amino acid metabolism

[Modules complete in this genome]
* Histidine degradation, histidine => N-formiminoglutamate => glutamate (M00045)
